A KEGG organism pathway
Organism: Microbacterium maritypicum (Prokaryotes > Bacteria > Actinomycetota > Microbacterium)
Derived from the reference map by orthology, which does not show that the pathway is active here.

[Interactions and regulation (reference wiring, genes placed by orthology)]
Orthophosphate is linked to NMQ05_13710 [senX3] (relation type not given).
NMQ05_13710 [senX3] activates NMQ05_13705 [regX3] by phosphorylation.
NMQ05_13705 [regX3] induces expression of pstS and NMQ05_13710 [senX3].
Potassium cation activates NMQ05_01640 [kdpD].
NMQ05_01640 [kdpD] activates NMQ05_01635 [kdpE] by phosphorylation.
NMQ05_01635 [kdpE] induces expression of kdpA, kdpB and kdpC.
NMQ05_05700 [desK] activates NMQ05_03425 [desR]/NMQ05_05705 [desR] by phosphorylation.
NMQ05_01105 [mprA] induces expression of NMQ05_11575 [pepD].
CO is linked to NMQ05_08995 [devS] (relation type not given).
NMQ05_08995 [devS] activates NMQ05_08980 [devR]/NMQ05_09000 [devR] by phosphorylation.
Nitric oxide is linked to NMQ05_08995 [devS] (relation type not given).
mtrB activates mtrA by phosphorylation.
mtrA induces expression of dnaA.
NMQ05_01425 [vanSAc] activates NMQ05_01430 [vanRAc] by phosphorylation.
NMQ05_01430 [vanRAc] induces expression of NMQ05_11125 [vanJ] and NMQ05_01435 [vanY]/NMQ05_02280 [vanY].

[Genes]
NMQ05_13710: ATP-binding protein [K07768; EC 2.7.13.3]
NMQ05_13705: response regulator transcription factor [K07776]
pstS (NMQ05_13760): phosphate ABC transporter substrate-binding protein PstS [K02040]
NMQ05_05145: flagellin [K02406]
NMQ05_05150: sigma-70 family RNA polymerase sigma factor [K02405]
NMQ05_04955: MotA/TolQ/ExbB proton channel family protein [K02556]
NMQ05_01640: DUF4118 domain-containing protein [K07646; EC 2.7.13.3]
NMQ05_01635: response regulator [K07667]
kdpA (NMQ05_01655): potassium-transporting ATPase subunit KdpA [K01546]
kdpB (NMQ05_01650): potassium-transporting ATPase subunit KdpB [K01547; EC 7.2.2.6]
kdpC (NMQ05_01645): potassium-transporting ATPase subunit KdpC [K01548]
NMQ05_14430: tripartite tricarboxylate transporter permease [K07793]
NMQ05_16845: tripartite tricarboxylate transporter permease [K07793]
NMQ05_14435: tripartite tricarboxylate transporter TctB family protein [K07794]
NMQ05_14440: tripartite tricarboxylate transporter substrate-binding protein [K07795]
NMQ05_16855: tripartite tricarboxylate transporter substrate binding protein [K07795]
NMQ05_08055: COX15/CtaA family protein [K02259; EC 1.17.99.9]
NMQ05_01105: response regulator transcription factor [K07669]
NMQ05_11575: trypsin-like peptidase domain-containing protein [K08372; EC 3.4.21.-]
mtrB (NMQ05_11295): MtrAB system histidine kinase MtrB [K07654; EC 2.7.13.3]
mtrA (NMQ05_11300): MtrAB system response regulator MtrA [K07670]
dnaA (NMQ05_00005): chromosomal replication initiator protein DnaA [K02313]
NMQ05_14815: DUF2156 domain-containing protein [K14205; EC 2.3.2.3]
NMQ05_01425: HAMP domain-containing histidine kinase [K18351; EC 2.7.13.3]
NMQ05_01430: response regulator transcription factor [K18352]
NMQ05_01435: M15 family metallopeptidase [K07260; EC 3.4.17.14]
NMQ05_02280: M15 family metallopeptidase [K07260; EC 3.4.17.14]
NMQ05_11125: endonuclease/exonuclease/phosphatase family protein [K18353]
NMQ05_09245: CoA ester lyase [K01644; EC 4.1.3.34]
NMQ05_00740: anaerobic C4-dicarboxylate transporter family protein [K07792]
csrA (NMQ05_04905): carbon storage regulator CsrA [K03563]
NMQ05_05700: histidine kinase [K07778; EC 2.7.13.3]
NMQ05_03425: response regulator transcription factor [K07693]
NMQ05_05705: response regulator transcription factor [K07693]
NMQ05_08995: GAF domain-containing protein [K07682; EC 2.7.13.3]
NMQ05_08980: response regulator transcription factor [K07695]
NMQ05_09000: response regulator transcription factor [K07695]
NMQ05_06480: hypothetical protein [K02651]
tadA (NMQ05_06465): Flp pilus assembly complex ATPase component TadA [K02283; EC 7.4.2.8]
NMQ05_13890: TadA family conjugal transfer-associated ATPase [K02283; EC 7.4.2.8]
NMQ05_06470: type II secretion system F family protein [K12510]
NMQ05_13885: type II secretion system F family protein [K12510]
NMQ05_06475: type II secretion system F family protein [K12511]
glnA (NMQ05_08310): type I glutamate--ammonia ligase [K01915; EC 6.3.1.2]
glnA (NMQ05_08330): type I glutamate--ammonia ligase [K01915; EC 6.3.1.2]
NMQ05_13330: glutamine synthetase family protein [K01915; EC 6.3.1.2]
NMQ05_14990: glutamine synthetase family protein [K01915; EC 6.3.1.2]
NMQ05_10155: acetyl-CoA C-acetyltransferase [K00626; EC 2.3.1.9]
NMQ05_10390: cation:dicarboxylase symporter family transporter [K11103]
glsA (NMQ05_11820): glutaminase A [K01425; EC 3.5.1.2]
NMQ05_15660: cytochrome ubiquinol oxidase subunit I [K00425; EC 7.1.1.7]
cydB (NMQ05_15655): cytochrome d ubiquinol oxidase subunit II [K00426; EC 7.1.1.7]
NMQ05_02705: hypothetical protein [K25307; EC 3.1.3.48]
NMQ05_17455: low molecular weight phosphotyrosine protein phosphatase [K25307; EC 3.1.3.48]

The pathway described above: Two-component system - Microbacterium maritypicum
KEGG pathway mliq02020
Class: Environmental Information Processing > Signal transduction
